Alanine, aspartate and glutamate metabolism in unclassified Sutterella (metagenomic species pangenome msp_1419)
Subsystem of Gut microbiome atlas model msp_1419, a genome-scale metabolic model of unclassified Sutterella (metagenomic species pangenome msp_1419). It holds 7 reactions.
The model file names no subsystems; reactions are grouped by the subsystem or pathway that their identifiers have in BiGG, VMH, KEGG or MetaCyc, so a group may be only a fragment of its pathway.

1. N-(L-Argininosuccinate) arginie-lyase, EC 4.3.2.1
   L-Argininosuccinate -> L-Arginine + Fumarate  (cytosol)

2. 4-Aminobutanoate:2-oxoglutarate aminotransferase, EC 2.6.1.19
   2-Oxoglutarate + GABA <-> L-Glutamate + 4-Oxobutanoate  (cytosol)

3. L-Glutamate:ammonia ligase (ADP-forming), EC 6.3.1.2
   ATP + NH3 + L-Glutamate -> ADP + Phosphate + L-Glutamine + H+  (cytosol)

4. L-Glutamine amidohydrolase, EC 3.5.1.2, 3.5.1.38, 6.3.5.5
   H2O + L-Glutamine -> NH3 + L-Glutamate  (cytosol)

5. L-aspartate:L-glutamine amido-ligase (AMP-forming), EC 6.3.5.4
   H2O + ATP + L-Aspartate + L-Glutamine -> PPi + AMP + L-Glutamate + L-Asparagine  (cytosol)

6. L-Glutamine:D-fructose-6-phosphate aminotransferase (hexose, EC 2.6.1.16
   L-Glutamine + D-fructose-6-phosphate -> L-Glutamate + D-Glucosamine phosphate  (cytosol)

7. Succinate-semialdehyde:NADP+ oxidoreductase, EC 1.2.1.16
   H2O + NADP + 4-Oxobutanoate -> NADPH + Succinate + 2 H+  (cytosol)